Organism: Natronomonas salsuginis. Proteins placed by automatic annotation (unreviewed entries).

Sub-pathway: heme O from protoheme
Step 1 of 1: heme o synthase (EC 2.5.1.141). Genes: ctaB (DM868_11450, A0A4U5JC13)
  heme b + (2E,6E)-farnesyl diphosphate + H2O = Fe(II)-heme o + diphosphate [RHEA:28070]

Pathway: heme O biosynthesis (porphyrin-containing compound metabolism) in Natronomonas salsuginis.
